Polypeptide chain elongation in Aquibacillus halophilus

Class: Protein biosynthesis. Proteins placed by automatic annotation (unreviewed entries).

Other members. Genes: efp (GH741_10740, A0A6A8DF54)
